Organism: Owenia fusiformis. Proteins placed by automatic annotation (unreviewed entries).

Other members. Genes: OFUS_LOCUS24228 (A0A8J1TA46), OFUS_LOCUS13852 (A0A8J1UM08), OFUS_LOCUS6604 (A0A8J1UPB9), OFUS_LOCUS12861 (A0A8J1XTJ0)

Pathway: 5-methoxycarbonylmethyl-2-thiouridine-tRNA biosynthesis (trna modification) in Owenia fusiformis.
